Organism: Verruconis gallopava. Proteins placed by automatic annotation (unreviewed entries).

Member: triose-phosphate isomerase (EC 5.3.1.1). Genes: PV09_03229 (A0A0D2AHN5), PV09_08390 (A0A0D2ALR7)
  D-glyceraldehyde 3-phosphate = dihydroxyacetone phosphate [RHEA:18585]
Member: phosphoenolpyruvate carboxykinase (ATP) (EC 4.1.1.49). Genes: PV09_04675 (A0A0D2AZ11)
  oxaloacetate + ATP = phosphoenolpyruvate + ADP + CO2 [RHEA:18617]
Member: pyruvate carboxylase (EC 6.4.1.1). Genes: PV09_06897 (A0A0D2A5B0)
  hydrogencarbonate + pyruvate + ATP = oxaloacetate + ADP + phosphate + H(+) [RHEA:20844]

Pathway: gluconeogenesis (carbohydrate biosynthesis) in Verruconis gallopava.
